Galactose metabolism - Sulfuriroseicoccus oceanibius
KEGG pathway soa00052
Organism: Sulfuriroseicoccus oceanibius (Prokaryotes > Bacteria > Verrucomicrobiota > Sulfuriroseicoccus)
The steps and any description are KEGG's general ones. This genome's genes are matched to them by orthology.
Class: Metabolism > Carbohydrate metabolism

Galactose degradation, Leloir pathway, galactose => alpha-D-glucose-1P (module M00632, partly present):
Step 1: D-Galactose <=> alpha-D-Galactose (R10619, EC 5.1.3.3). Catalysed by aldose 1-epimerase: G3M56_000750.
Step 2: alpha-D-Galactose => alpha-D-Galactose 1-phosphate. ATP + alpha-D-Galactose <=> ADP + alpha-D-Galactose 1-phosphate (R01092, EC 2.7.1.6). Catalysed by galactokinase: galK (G3M56_000745).
Step 3: alpha-D-Galactose 1-phosphate + UDP-glucose <=> UDP-alpha-D-galactose + D-Glucose 1-phosphate. Reaction R00955. No gene is listed for this step.
Step 4: UDP-alpha-D-galactose <=> UDP-glucose. UDP-glucose <=> UDP-alpha-D-galactose (R00291, EC 5.1.3.2). Catalysed by UDP-glucose 4-epimerase: galE (G3M56_004295).

Further reactions:
- D-Tagatose 6-phosphate <=> D-Tagatose 1,6-bisphosphate. D-Tagatose 6-phosphate + ATP <=> D-Tagatose 1,6-bisphosphate + ADP (R03236, EC 2.7.1.11). Catalysed by 6-phosphofructokinase 1: G3M56_005235; ATP-dependent phosphofructokinase / diphosphate-dependent phosphofructokinase: G3M56_005805.
- D-Tagatose 6-phosphate <=> D-Tagatose 1,6-bisphosphate. CTP + D-Tagatose 6-phosphate <=> CDP + D-Tagatose 1,6-bisphosphate (R03237, EC 2.7.1.11). Catalysed by 6-phosphofructokinase 1: G3M56_005235.
- D-Tagatose 6-phosphate <=> D-Tagatose 1,6-bisphosphate. UTP + D-Tagatose 6-phosphate <=> UDP + D-Tagatose 1,6-bisphosphate (R03238, EC 2.7.1.11). Catalysed by 6-phosphofructokinase 1: G3M56_005235.
- D-Tagatose 6-phosphate <=> D-Tagatose 1,6-bisphosphate. ITP + D-Tagatose 6-phosphate <=> IDP + D-Tagatose 1,6-bisphosphate (R03239, EC 2.7.1.11). Catalysed by 6-phosphofructokinase 1: G3M56_005235.
- Lactose => alpha-D-Glucose + D-Galactose. Lactose + H2O <=> alpha-D-Glucose + D-Galactose (R01678, EC 3.2.1.23). Catalysed by beta-galactosidase: G3M56_010295, G3M56_011455, G3M56_013565.
- alpha-D-Glucose <=> alpha-D-Glucose 6-phosphate. ATP + alpha-D-Glucose <=> ADP + alpha-D-Glucose 6-phosphate (R01786, EC 2.7.1.2). Catalysed by glucokinase: G3M56_000770, G3M56_002155.
- Galactan => D-Galactose. Galactan + H2O <=> D-Galactose + Galactan (R01105, EC 3.2.1.23). Catalysed by beta-galactosidase: G3M56_010295, G3M56_011455, G3M56_013565.
- D-Glucose 1-phosphate <=> UDP-glucose. UTP + D-Glucose 1-phosphate <=> Diphosphate + UDP-glucose (R00289, EC 2.7.7.9). Catalysed by UTP--glucose-1-phosphate uridylyltransferase: G3M56_006775.
- D-Glucose 1-phosphate <=> alpha-D-Glucose 6-phosphate (R00959, EC 5.4.2.2). Catalysed by phosphoglucomutase: G3M56_009830.
